Organism: Veronia pacifica. Proteins placed by automatic annotation (unreviewed entries).

Sub-pathway: lipid IV(A) from (3R)-3-hydroxytetradecanoyl-[acyl-carrier-protein] and UDP-N-acetyl-alpha-D-glucosamine
Step 1 of 6: acyl-[acyl-carrier-protein]--UDP-N-acetylglucosamine O-acyltransferase (EC 2.3.1.129). Genes: lpxA (A8L45_12495, A0A1C3EI96)
  a (3R)-hydroxyacyl-[ACP] + UDP-N-acetyl-alpha-D-glucosamine = a UDP-3-O-[(3R)-3-hydroxyacyl]-N-acetyl-alpha-D-glucosamine + holo-[ACP] [RHEA:67812]
Step 2 of 6: UDP-3-O-acyl-N-acetylglucosamine deacetylase (EC 3.5.1.108). Genes: lpxC (A8L45_07320, A0A1C3ELH9)
  a UDP-3-O-[(3R)-3-hydroxyacyl]-N-acetyl-alpha-D-glucosamine + H2O = a UDP-3-O-[(3R)-3-hydroxyacyl]-alpha-D-glucosamine + acetate [RHEA:67816]
Step 4 of 6: UDP-2,3-diacylglucosamine diphosphatase (EC 3.6.1.54). Genes: lpxH (A8L45_02495, A0A1C3ERP2)
  UDP-2-N,3-O-bis[(3R)-3-hydroxytetradecanoyl]-alpha-D-glucosamine + H2O = 2-N,3-O-bis[(3R)-3-hydroxytetradecanoyl]-alpha-D-glucosaminyl 1-phosphate + UMP + 2 H(+) [RHEA:25213]
Step 6 of 6: tetraacyldisaccharide 4'-kinase (EC 2.7.1.130). Genes: lpxK (A8L45_16810, A0A1C3EDY0)
  a lipid A disaccharide + ATP = a lipid IVA + ADP + H(+) [RHEA:67840]

Pathway: lipid IV(A) biosynthesis (glycolipid biosynthesis) in Veronia pacifica.
